Organism: Drosophila yakuba. Proteins placed by automatic annotation (unreviewed entries).

Sub-pathway: serotonin from L-tryptophan
Step 1 of 2: tryptophan 5-monooxygenase (EC 1.14.16.4). Genes: Dyak\GE20982 (Dyak_GE20982, B4PCR3)
  (6R)-L-erythro-5,6,7,8-tetrahydrobiopterin + L-tryptophan + O2 = 5-hydroxy-L-tryptophan + (4aS,6R)-4a-hydroxy-L-erythro-5,6,7,8-tetrahydrobiopterin [RHEA:16709]

Pathway: serotonin biosynthesis (aromatic compound metabolism) in Drosophila yakuba.
